Organism: Ligilactobacillus hayakitensis DSM 18933 = JCM 14209. Proteins placed by automatic annotation (unreviewed entries).

Sub-pathway: XMP from IMP
Step 1 of 1: IMP dehydrogenase (EC 1.1.1.205). Genes: guaB (FC40_GL001478, A0A0R1WV84)
  IMP + NAD(+) + H2O = XMP + NADH + H(+) [RHEA:11708]

Pathway: XMP biosynthesis via de novo pathway (purine metabolism) in Ligilactobacillus hayakitensis DSM 18933 = JCM 14209.
